Organism: Maribacter litoralis. Proteins placed by automatic annotation (unreviewed entries).

Member: lipid IVA 3-deoxy-D-manno-octulosonic acid transferase (EC 2.4.99.12). Genes: MARI151_30367 (A0A653SNZ2)
  lipid IVA (E. coli) + CMP-3-deoxy-beta-D-manno-octulosonate = alpha-Kdo-(2->6)-lipid IVA (E. coli) + CMP + H(+) [RHEA:28066]

Pathway: LPS core biosynthesis (bacterial outer membrane biogenesis) in Maribacter litoralis.
